Pathway: C5-Branched dibasic acid metabolism - Methylobacillus flagellatus
KEGG pathway mfa00660
Organism: Methylobacillus flagellatus (Prokaryotes > Bacteria > Betaproteobacteria > Methylobacillus)
Projected from a reference pathway through KEGG orthologs, so not all of it need apply to this organism.
Class: Metabolism > Carbohydrate metabolism

[Isoleucine biosynthesis, pyruvate => 2-oxobutanoate (module M00535, partly present)]
(1) Pyruvate => (R)-2-Methylmalate. Reaction R07399. No gene is listed for this step.
(2) (R)-2-Methylmalate <=> 2-Methylmaleate. (R)-2-Methylmalate <=> 2-Methylmaleate + H2O (R03896, EC 4.2.1.35). Catalysed by 3-isopropylmalate/(R)-2-methylmalate dehydratase large subunit: Mfla_1705; 3-isopropylmalate/(R)-2-methylmalate dehydratase small subunit: Mfla_1704.
(3) 2-Methylmaleate <=> D-erythro-3-Methylmalate. 2-Methylmaleate + H2O <=> D-erythro-3-Methylmalate (R03898, EC 4.2.1.35). Catalysed by 3-isopropylmalate/(R)-2-methylmalate dehydratase large subunit: Mfla_1705; 3-isopropylmalate/(R)-2-methylmalate dehydratase small subunit: Mfla_1704.
(4) D-erythro-3-Methylmalate <=> 2-Oxobutanoate. 2-Oxobutanoate + CO2 + NADH + H+ <=> D-erythro-3-Methylmalate + NAD+ (R00994, EC 1.1.1.85). Catalysed by 3-isopropylmalate dehydrogenase: Mfla_1703.

[Further reactions]
- Pyruvate => (S)-2-Acetolactate. (S)-2-Acetolactate + CO2 <=> 2 Pyruvate (R00226, EC 2.2.1.6). Catalysed by acetolactate synthase I/II/III large subunit: Mfla_2119; acetolactate synthase I/III small subunit: Mfla_2120.
- Itaconate <=> Itaconyl-CoA. ATP + Itaconate + CoA <=> ADP + Orthophosphate + Itaconyl-CoA (R02404, EC 6.2.1.5). Catalysed by succinyl-CoA synthetase alpha subunit: Mfla_1888; succinyl-CoA synthetase beta subunit: Mfla_1889.
